Fatty acid beta-oxidation in Luteibacter rhizovicinus DSM 16549

Class: Lipid metabolism. Proteins placed by automatic annotation (unreviewed entries).

Member: long-chain-acyl-CoA dehydrogenase (EC 1.3.8.8); medium-chain acyl-CoA dehydrogenase (EC 1.3.8.7). Genes: fadE (BJI69_11570, A0A0G9HES7)
  a long-chain 2,3-saturated fatty acyl-CoA + oxidized [electron-transfer flavoprotein] + H(+) = a long-chain (2E)-enoyl-CoA + reduced [electron-transfer flavoprotein] [RHEA:17721]
  a medium-chain 2,3-saturated fatty acyl-CoA + oxidized [electron-transfer flavoprotein] + H(+) = a medium-chain (2E)-enoyl-CoA + reduced [electron-transfer flavoprotein] [RHEA:14477]
Member: 3-hydroxyacyl-CoA dehydrogenase (EC 1.1.1.35). Genes: BJI69_16115 (A0A0G9HJM2), BJI69_18795 (A0A1L3EXG4)
  a (3S)-3-hydroxyacyl-CoA + NAD(+) = a 3-oxoacyl-CoA + NADH + H(+) [RHEA:22432]
